Organism: Oryza barthii
Source: PlantRegMap (part 1 of 6)
Method: promoter scan with the factor's binding motif, no further support

Genes with the motif in their promoter (11826):
C20ox2, COQ5, COQ6, EIF6, EPlOBAG00000000039, EPlOBAG00000000045, EPlOBAG00000000053, EPlOBAG00000000076, EPlOBAG00000000077, EPlOBAG00000000078, EPlOBAG00000000086, EPlOBAG00000000093, EPlOBAG00000000095, EPlOBAG00000000097, EPlOBAG00000000119, EPlOBAG00000000135, EPlOBAG00000000205, EPlOBAG00000000223, EPlOBAG00000000226, EPlOBAG00000000227, EPlOBAG00000000228, EPlOBAG00000000231, EPlOBAG00000000233, EPlOBAG00000000235, EPlOBAG00000000238,
EPlOBAG00000000239, EPlOBAG00000000240, EPlOBAG00000000244, EPlOBAG00000000246, EPlOBAG00000000263, EPlOBAG00000000285, EPlOBAG00000000306, EPlOBAG00000000321, EPlOBAG00000000348, EPlOBAG00000000363, EPlOBAG00000000371, EPlOBAG00000000380, EPlOBAG00000000395, EPlOBAG00000000404, EPlOBAG00000000409, EPlOBAG00000000412, EPlOBAG00000000415, EPlOBAG00000000427, EPlOBAG00000000430, EPlOBAG00000000432, EPlOBAG00000000433, EPlOBAG00000000439, EPlOBAG00000000441, EPlOBAG00000000445, EPlOBAG00000000448,
EPlOBAG00000000465, EPlOBAG00000000470, EPlOBAG00000000473, EPlOBAG00000000492, EPlOBAG00000000494, EPlOBAG00000000495, EPlOBAG00000000504, EPlOBAG00000000507, EPlOBAG00000000508, EPlOBAG00000000526, EPlOBAG00000000568, EPlOBAG00000000582, EPlOBAG00000000593, EPlOBAG00000000612, EPlOBAG00000000679, EPlOBAG00000000710, EPlOBAG00000000712, EPlOBAG00000000756, EPlOBAG00000000757, EPlOBAG00000000808, EPlOBAG00000000817, EPlOBAG00000000835, EPlOBAG00000000889, EPlOBAG00000001004, EPlOBAG00000001022,
EPlOBAG00000001035, EPlOBAG00000001050, EPlOBAG00000001079, EPlOBAG00000001155, EPlOBAG00000001235, EPlOBAG00000001287, EPlOBAG00000001295, EPlOBAG00000001299, EPlOBAG00000001311, EPlOBAG00000001333, EPlOBAG00000001379, EPlOBAG00000001390, EPlOBAG00000001416, EPlOBAG00000001438, EPlOBAG00000001440, EPlOBAG00000001447, EPlOBAG00000001497, EPlOBAG00000001519, EPlOBAG00000001522, EPlOBAG00000001547, EPlOBAG00000001558, EPlOBAG00000001636, EPlOBAG00000001680, EPlOBAG00000001735, EPlOBAG00000001862,
EPlOBAG00000001864, EPlOBAG00000001872, EPlOBAG00000001885, EPlOBAG00000001889, EPlOBAG00000001897, EPlOBAG00000001946, EPlOBAG00000001950, EPlOBAG00000001953, EPlOBAG00000001954, EPlOBAG00000001957, EPlOBAG00000001958, EPlOBAG00000001970, EPlOBAG00000001989, EPlOBAG00000002087, EPlOBAG00000002090, EPlOBAG00000002092, EPlOBAG00000002147, EPlOBAG00000002152, EPlOBAG00000002171, EPlOBAG00000002178, EPlOBAG00000002187, EPlOBAG00000002188, EPlOBAG00000002189, EPlOBAG00000002193, EPlOBAG00000002194,
EPlOBAG00000002196, EPlOBAG00000002198, EPlOBAG00000002199, EPlOBAG00000002209, EPlOBAG00000002210, EPlOBAG00000002235, EPlOBAG00000002260, EPlOBAG00000002270, EPlOBAG00000002298, EPlOBAG00000002312, EPlOBAG00000002314, EPlOBAG00000002322, EPlOBAG00000002325, EPlOBAG00000002348, EPlOBAG00000002358, EPlOBAG00000002367, EPlOBAG00000002379, EPlOBAG00000002386, EPlOBAG00000002387, EPlOBAG00000002392, EPlOBAG00000002407, EPlOBAG00000002413, EPlOBAG00000002419, EPlOBAG00000002420, EPlOBAG00000002429,
EPlOBAG00000002443, EPlOBAG00000002455, EPlOBAG00000002470, EPlOBAG00000002488, EPlOBAG00000002504, EPlOBAG00000002506, EPlOBAG00000002539, EPlOBAG00000002547, EPlOBAG00000002549, EPlOBAG00000002551, EPlOBAG00000002556, EPlOBAG00000002568, EPlOBAG00000002574, EPlOBAG00000002581, EPlOBAG00000002605, EPlOBAG00000002621, EPlOBAG00000002633, EPlOBAG00000002639, EPlOBAG00000002648, EPlOBAG00000002653, EPlOBAG00000002676, EPlOBAG00000002684, EPlOBAG00000002709, EPlOBAG00000002720, EPlOBAG00000002743,
EPlOBAG00000002759, EPlOBAG00000002764, EPlOBAG00000002802, EPlOBAG00000002805, EPlOBAG00000002811, GCP1, LSM4, LSM5, LSM8, MCM7, MED10, MED11, MED20, MED4, MED6, MENG, MLO, MOCS3, NBP35, OBART01G00020, OBART01G00030, OBART01G00070, OBART01G00110, OBART01G00150, OBART01G00220,
OBART01G00230, OBART01G00250, OBART01G00270, OBART01G00310, OBART01G00320, OBART01G00330, OBART01G00380, OBART01G00430, OBART01G00470, OBART01G00510, OBART01G00570, OBART01G00600, OBART01G00610, OBART01G00680, OBART01G00770, OBART01G00810, OBART01G00830, OBART01G00890, OBART01G00910, OBART01G00940, OBART01G00950, OBART01G00970, OBART01G00980, OBART01G01070, OBART01G01160,
OBART01G01180, OBART01G01190, OBART01G01230, OBART01G01240, OBART01G01260, OBART01G01280, OBART01G01290, OBART01G01310, OBART01G01340, OBART01G01350, OBART01G01370, OBART01G01390, OBART01G01400, OBART01G01430, OBART01G01460, OBART01G01480, OBART01G01510, OBART01G01530, OBART01G01550, OBART01G01560, OBART01G01580, OBART01G01610, OBART01G01690, OBART01G01710, OBART01G01760,
OBART01G01770, OBART01G01790, OBART01G01800, OBART01G01820, OBART01G01860, OBART01G01900, OBART01G01950, OBART01G01970, OBART01G02010, OBART01G02140, OBART01G02160, OBART01G02170, OBART01G02230, OBART01G02260, OBART01G02310, OBART01G02400, OBART01G02430, OBART01G02440, OBART01G02450, OBART01G02460, OBART01G02500, OBART01G02510, OBART01G02520, OBART01G02530, OBART01G02540,
OBART01G02570, OBART01G02580, OBART01G02590, OBART01G02620, OBART01G02640, OBART01G02650, OBART01G02680, OBART01G02690, OBART01G02750, OBART01G02760, OBART01G02780, OBART01G02790, OBART01G02800, OBART01G02870, OBART01G02890, OBART01G02970, OBART01G03060, OBART01G03070, OBART01G03080, OBART01G03090, OBART01G03100, OBART01G03130, OBART01G03140, OBART01G03150, OBART01G03170,
OBART01G03180, OBART01G03300, OBART01G03330, OBART01G03360, OBART01G03380, OBART01G03390, OBART01G03400, OBART01G03430, OBART01G03460, OBART01G03510, OBART01G03560, OBART01G03570, OBART01G03580, OBART01G03640, OBART01G03650, OBART01G03670, OBART01G03690, OBART01G03710, OBART01G03730, OBART01G03740, OBART01G03780, OBART01G03790, OBART01G03810, OBART01G03820, OBART01G03830,
OBART01G03840, OBART01G03850, OBART01G03860, OBART01G03870, OBART01G03960, OBART01G03970, OBART01G04040, OBART01G04100, OBART01G04110, OBART01G04130, OBART01G04140, OBART01G04150, OBART01G04170, OBART01G04200, OBART01G04210, OBART01G04290, OBART01G04320, OBART01G04330, OBART01G04350, OBART01G04400, OBART01G04410, OBART01G04450, OBART01G04480, OBART01G04500, OBART01G04510,
OBART01G04540, OBART01G04590, OBART01G04620, OBART01G04680, OBART01G04690, OBART01G04750, OBART01G04760, OBART01G04780, OBART01G04800, OBART01G04810, OBART01G04830, OBART01G04860, OBART01G04870, OBART01G04900, OBART01G04920, OBART01G04960, OBART01G04970, OBART01G05000, OBART01G05030, OBART01G05040, OBART01G05070, OBART01G05080, OBART01G05100, OBART01G05140, OBART01G05150,
OBART01G05190, OBART01G05200, OBART01G05220, OBART01G05230, OBART01G05250, OBART01G05270, OBART01G05300, OBART01G05310, OBART01G05340, OBART01G05350, OBART01G05370, OBART01G05410, OBART01G05430, OBART01G05450, OBART01G05460, OBART01G05470, OBART01G05490, OBART01G05520, OBART01G05530, OBART01G05550, OBART01G05580, OBART01G05590, OBART01G05650, OBART01G05670, OBART01G05690,
OBART01G05700, OBART01G05710, OBART01G05740, OBART01G05750, OBART01G05780, OBART01G05810, OBART01G05820, OBART01G05830, OBART01G05890, OBART01G05910, OBART01G05980, OBART01G06000, OBART01G06040, OBART01G06080, OBART01G06090, OBART01G06100, OBART01G06120, OBART01G06150, OBART01G06170, OBART01G06190, OBART01G06200, OBART01G06220, OBART01G06230, OBART01G06250, OBART01G06260,
OBART01G06270, OBART01G06280, OBART01G06300, OBART01G06330, OBART01G06370, OBART01G06400, OBART01G06410, OBART01G06420, OBART01G06460, OBART01G06490, OBART01G06500, OBART01G06530, OBART01G06580, OBART01G06600, OBART01G06610, OBART01G06630, OBART01G06690, OBART01G06700, OBART01G06720, OBART01G06730, OBART01G06770, OBART01G06780, OBART01G06820, OBART01G06840, OBART01G06930,
OBART01G06950, OBART01G06980, OBART01G06990, OBART01G07000, OBART01G07040, OBART01G07050, OBART01G07100, OBART01G07110, OBART01G07120, OBART01G07130, OBART01G07140, OBART01G07220, OBART01G07260, OBART01G07270, OBART01G07360, OBART01G07430, OBART01G07480, OBART01G07510, OBART01G07550, OBART01G07600, OBART01G07610, OBART01G07660, OBART01G07760, OBART01G07770, OBART01G07780,
OBART01G07790, OBART01G07810, OBART01G07820, OBART01G07850, OBART01G07860, OBART01G07910, OBART01G07930, OBART01G07940, OBART01G08020, OBART01G08070, OBART01G08110, OBART01G08120, OBART01G08130, OBART01G08140, OBART01G08150, OBART01G08160, OBART01G08170, OBART01G08190, OBART01G08250, OBART01G08260, OBART01G08310, OBART01G08320, OBART01G08340, OBART01G08360, OBART01G08440,
OBART01G08450, OBART01G08460, OBART01G08620, OBART01G08700, OBART01G08760, OBART01G08790, OBART01G08830, OBART01G08880, OBART01G08900, OBART01G08930, OBART01G08950, OBART01G08990, OBART01G09010, OBART01G09020, OBART01G09030, OBART01G09040, OBART01G09050, OBART01G09060, OBART01G09090, OBART01G09120, OBART01G09130, OBART01G09140, OBART01G09160, OBART01G09170, OBART01G09180,
OBART01G09230, OBART01G09240, OBART01G09250, OBART01G09280, OBART01G09290, OBART01G09310, OBART01G09360, OBART01G09390, OBART01G09460, OBART01G09490, OBART01G09520, OBART01G09560, OBART01G09580, OBART01G09610, OBART01G09620, OBART01G09640, OBART01G09690, OBART01G09740, OBART01G09750, OBART01G09760, OBART01G09780, OBART01G09790, OBART01G09850, OBART01G09890, OBART01G09910,
OBART01G09920, OBART01G09930, OBART01G10000, OBART01G10010, OBART01G10020, OBART01G10030, OBART01G10040, OBART01G10100, OBART01G10110, OBART01G10180, OBART01G10190, OBART01G10200, OBART01G10260, OBART01G10270, OBART01G10280, OBART01G10290, OBART01G10300, OBART01G10330, OBART01G10350, OBART01G10380, OBART01G10420, OBART01G10430, OBART01G10440, OBART01G10480, OBART01G10490,
OBART01G10540, OBART01G10570, OBART01G10630, OBART01G10640, OBART01G10650, OBART01G10660, OBART01G10740, OBART01G10780, OBART01G10860, OBART01G10880, OBART01G10890, OBART01G10900, OBART01G10910, OBART01G10930, OBART01G10940, OBART01G10950, OBART01G11000, OBART01G11030, OBART01G11060, OBART01G11070, OBART01G11080, OBART01G11090, OBART01G11110, OBART01G11130, OBART01G11140,
OBART01G11160, OBART01G11260, OBART01G11330, OBART01G11340, OBART01G11390, OBART01G11440, OBART01G11470, OBART01G11480, OBART01G11530, OBART01G11550, OBART01G11560, OBART01G11590, OBART01G11610, OBART01G11650, OBART01G11720, OBART01G11730, OBART01G11760, OBART01G11810, OBART01G11820, OBART01G11860, OBART01G11890, OBART01G11900, OBART01G11920, OBART01G11930, OBART01G11960,
OBART01G11970, OBART01G12070, OBART01G12090, OBART01G12100, OBART01G12110, OBART01G12130, OBART01G12160, OBART01G12180, OBART01G12190, OBART01G12290, OBART01G12300, OBART01G12320, OBART01G12390, OBART01G12410, OBART01G12450, OBART01G12460, OBART01G12490, OBART01G12500, OBART01G12510, OBART01G12520, OBART01G12610, OBART01G12670, OBART01G12730, OBART01G12770, OBART01G12840,
OBART01G12870, OBART01G12890, OBART01G12900, OBART01G12930, OBART01G12990, OBART01G13000, OBART01G13010, OBART01G13040, OBART01G13050, OBART01G13090, OBART01G13150, OBART01G13200, OBART01G13240, OBART01G13280, OBART01G13350, OBART01G13360, OBART01G13400, OBART01G13420, OBART01G13450, OBART01G13470, OBART01G13590, OBART01G13600, OBART01G13660, OBART01G13730, OBART01G13750,
OBART01G13760, OBART01G13800, OBART01G13810, OBART01G13820, OBART01G13840, OBART01G13850, OBART01G13870, OBART01G13890, OBART01G13910, OBART01G13930, OBART01G13950, OBART01G13980, OBART01G14000, OBART01G14170, OBART01G14190, OBART01G14210, OBART01G14230, OBART01G14250, OBART01G14280, OBART01G14310, OBART01G14320, OBART01G14380, OBART01G14450, OBART01G14470, OBART01G14480,
OBART01G14490, OBART01G14530, OBART01G14570, OBART01G14620, OBART01G14700, OBART01G14820, OBART01G14900, OBART01G14930, OBART01G14950, OBART01G14990, OBART01G15000, OBART01G15030, OBART01G15110, OBART01G15160, OBART01G15200, OBART01G15210, OBART01G15300, OBART01G15320, OBART01G15330, OBART01G15340, OBART01G15350, OBART01G15360, OBART01G15380, OBART01G15420, OBART01G15450,
OBART01G15470, OBART01G15490, OBART01G15500, OBART01G15540, OBART01G15550, OBART01G15740, OBART01G15770, OBART01G15780, OBART01G15800, OBART01G15920, OBART01G15940, OBART01G15960, OBART01G15970, OBART01G15980, OBART01G15990, OBART01G16000, OBART01G16010, OBART01G16040, OBART01G16120, OBART01G16140, OBART01G16210, OBART01G16220, OBART01G16240, OBART01G16260, OBART01G16290,
OBART01G16350, OBART01G16400, OBART01G16430, OBART01G16460, OBART01G16540, OBART01G16600, OBART01G16610, OBART01G16680, OBART01G16700, OBART01G16760, OBART01G16790, OBART01G16800, OBART01G16860, OBART01G16930, OBART01G16940, OBART01G17000, OBART01G17010, OBART01G17040, OBART01G17050, OBART01G17070, OBART01G17080, OBART01G17150, OBART01G17170, OBART01G17180, OBART01G17210,
OBART01G17250, OBART01G17350, OBART01G17380, OBART01G17400, OBART01G17450, OBART01G17460, OBART01G17550, OBART01G17610, OBART01G17670, OBART01G17690, OBART01G17700, OBART01G17710, OBART01G17840, OBART01G17880, OBART01G17950, OBART01G18070, OBART01G18120, OBART01G18130, OBART01G18140, OBART01G18170, OBART01G18210, OBART01G18230, OBART01G18270, OBART01G18280, OBART01G18310,
OBART01G18350, OBART01G18360, OBART01G18370, OBART01G18430, OBART01G18500, OBART01G18540, OBART01G18550, OBART01G18620, OBART01G18640, OBART01G18650, OBART01G18710, OBART01G18720, OBART01G18770, OBART01G18780, OBART01G18790, OBART01G18810, OBART01G18820, OBART01G18830, OBART01G18900, OBART01G18910, OBART01G18940, OBART01G18960, OBART01G18980, OBART01G19000, OBART01G19030,
OBART01G19040, OBART01G19080, OBART01G19090, OBART01G19100, OBART01G19130, OBART01G19140, OBART01G19220, OBART01G19260, OBART01G19290, OBART01G19300, OBART01G19330, OBART01G19370, OBART01G19420, OBART01G19460, OBART01G19480, OBART01G19500, OBART01G19510, OBART01G19520, OBART01G19550, OBART01G19570, OBART01G19650, OBART01G19710, OBART01G19730, OBART01G19750, OBART01G19780,
OBART01G19870, OBART01G19880, OBART01G19910, OBART01G19960, OBART01G19980, OBART01G20010, OBART01G20080, OBART01G20090, OBART01G20140, OBART01G20160, OBART01G20170, OBART01G20190, OBART01G20230, OBART01G20250, OBART01G20260, OBART01G20280, OBART01G20330, OBART01G20390, OBART01G20480, OBART01G20490, OBART01G20500, OBART01G20520, OBART01G20570, OBART01G20620, OBART01G20650,
OBART01G20660, OBART01G20710, OBART01G20740, OBART01G20770, OBART01G20790, OBART01G20820, OBART01G20860, OBART01G20870, OBART01G20930, OBART01G20960, OBART01G21000, OBART01G21010, OBART01G21030, OBART01G21060, OBART01G21090, OBART01G21110, OBART01G21120, OBART01G21130, OBART01G21140, OBART01G21160, OBART01G21170, OBART01G21200, OBART01G21220, OBART01G21230, OBART01G21240,
OBART01G21300, OBART01G21310, OBART01G21330, OBART01G21340, OBART01G21370, OBART01G21400, OBART01G21430, OBART01G21440, OBART01G21470, OBART01G21540, OBART01G21620, OBART01G21640, OBART01G21660, OBART01G21730, OBART01G21820, OBART01G21830, OBART01G21900, OBART01G21940, OBART01G21960, OBART01G21970, OBART01G21980, OBART01G22010, OBART01G22020, OBART01G22110, OBART01G22120,
OBART01G22130, OBART01G22150, OBART01G22230, OBART01G22290, OBART01G22310, OBART01G22360, OBART01G22380, OBART01G22390, OBART01G22410, OBART01G22420, OBART01G22430, OBART01G22440, OBART01G22480, OBART01G22500, OBART01G22510, OBART01G22600, OBART01G22610, OBART01G22620, OBART01G22630, OBART01G22670, OBART01G22700, OBART01G22720, OBART01G22730, OBART01G22760, OBART01G22770,
OBART01G22780, OBART01G22790, OBART01G22810, OBART01G22830, OBART01G22860, OBART01G22880, OBART01G22890, OBART01G22920, OBART01G23000, OBART01G23010, OBART01G23020, OBART01G23110, OBART01G23130, OBART01G23150, OBART01G23170, OBART01G23180, OBART01G23210, OBART01G23230, OBART01G23260, OBART01G23300, OBART01G23340, OBART01G23350, OBART01G23360, OBART01G23460, OBART01G23510,
OBART01G23560, OBART01G23610, OBART01G23670, OBART01G23680, OBART01G23720, OBART01G23730, OBART01G23760, OBART01G23770, OBART01G23790, OBART01G23800, OBART01G23810, OBART01G23890, OBART01G23900, OBART01G24000, OBART01G24020, OBART01G24060, OBART01G24080, OBART01G24100, OBART01G24130, OBART01G24160, OBART01G24210, OBART01G24310, OBART01G24350, OBART01G24370, OBART01G24430,
OBART01G24450, OBART01G24480, OBART01G24510, OBART01G24540, OBART01G24550, OBART01G24560, OBART01G24570, OBART01G24600, OBART01G24690, OBART01G24710, OBART01G24730, OBART01G24740, OBART01G24770, OBART01G24790, OBART01G24810, OBART01G24830, OBART01G24860, OBART01G24900, OBART01G24910, OBART01G24990, OBART01G25010, OBART01G25030, OBART01G25050, OBART01G25090, OBART01G25100,
OBART01G25110, OBART01G25190, OBART01G25200, OBART01G25250, OBART01G25290, OBART01G25330, OBART01G25340, OBART01G25380, OBART01G25420, OBART01G25430, OBART01G25440, OBART01G25460, OBART01G25470, OBART01G25510, OBART01G25550, OBART01G25560, OBART01G25620, OBART01G25650, OBART01G25720, OBART01G25760, OBART01G25780, OBART01G25800, OBART01G25890, OBART01G25910, OBART01G25970,
OBART01G26010, OBART01G26040, OBART01G26080, OBART01G26090, OBART01G26140, OBART01G26150, OBART01G26160, OBART01G26180, OBART01G26230, OBART01G26260, OBART01G26270, OBART01G26290, OBART01G26320, OBART01G26410, OBART01G26480, OBART01G26490, OBART01G26500, OBART01G26550, OBART01G26590, OBART01G26600, OBART01G26610, OBART01G26740, OBART01G26820, OBART01G26840, OBART01G26860,
OBART01G26890, OBART01G26950, OBART01G26990, OBART01G27070, OBART01G27080, OBART01G27260, OBART01G27300, OBART01G27310, OBART01G27340, OBART01G27360, OBART01G27390, OBART01G27430, OBART01G27450, OBART01G27500, OBART01G27510, OBART01G27530, OBART01G27540, OBART01G27640, OBART01G27680, OBART01G28010, OBART01G28070, OBART01G28150, OBART01G28190, OBART01G28210, OBART01G28220,
OBART01G28250, OBART01G28270, OBART01G28320, OBART01G28330, OBART01G28350, OBART01G28370, OBART01G28430, OBART01G28450, OBART01G28460, OBART01G28470, OBART01G28490, OBART01G28590, OBART01G28610, OBART01G28620, OBART01G28650, OBART01G28670, OBART01G28700, OBART01G28750, OBART01G28780, OBART01G28810, OBART01G28860, OBART01G28950, OBART01G29030, OBART01G29060, OBART01G29090,
OBART01G29100, OBART01G29170, OBART01G29190, OBART01G29230, OBART01G29240, OBART01G29250, OBART01G29270, OBART01G29290, OBART01G29300, OBART01G29330, OBART01G29340, OBART01G29380, OBART01G29410, OBART01G29420, OBART01G29510, OBART01G29530, OBART01G29540, OBART01G29590, OBART01G29600, OBART01G29640, OBART01G29680, OBART01G29690, OBART01G29710, OBART01G29800, OBART01G29810,
OBART01G29820, OBART01G29860, OBART01G29870, OBART01G29920, OBART01G29940, OBART01G29950, OBART01G29970, OBART01G29990, OBART01G30010, OBART01G30050, OBART01G30140, OBART01G30220, OBART01G30240, OBART01G30250, OBART01G30260, OBART01G30270, OBART01G30340, OBART01G30360, OBART01G30400, OBART01G30420, OBART01G30430, OBART01G30460, OBART01G30480, OBART01G30490, OBART01G30500,
OBART01G30560, OBART01G30650, OBART01G30660, OBART01G30680, OBART01G30700, OBART01G30710, OBART01G30780, OBART01G30850, OBART01G30870, OBART01G30890, OBART01G30950, OBART01G30970, OBART01G30980, OBART01G30990, OBART01G31030, OBART01G31040, OBART01G31050, OBART01G31060, OBART01G31080, OBART01G31090, OBART01G31120, OBART01G31180, OBART01G31190, OBART01G31210, OBART01G31270,
OBART01G31280, OBART01G31290, OBART01G31320, OBART01G31330, OBART01G31390, OBART01G31540, OBART01G31550, OBART01G31610, OBART01G31670, OBART01G31680, OBART01G31780, OBART01G31790, OBART01G31880, OBART01G31890, OBART01G31900, OBART01G31910, OBART01G31930, OBART01G31970, OBART01G32040, OBART01G32060, OBART01G32080, OBART01G32100, OBART01G32110, OBART01G32130, OBART01G32140,
OBART01G32190, OBART01G32200, OBART01G32210, OBART01G32250, OBART01G32290, OBART01G32310, OBART01G32330, OBART01G32340, OBART01G32430, OBART01G32460, OBART01G32490, OBART01G32510, OBART01G32560, OBART01G32660, OBART01G32680, OBART01G32710, OBART01G32730, OBART01G32740, OBART01G32820, OBART01G32840, OBART01G32890, OBART01G32900, OBART01G32930, OBART01G32960, OBART01G32980,
OBART01G33000, OBART01G33010, OBART01G33060, OBART01G33100, OBART01G33160, OBART01G33210, OBART01G33250, OBART01G33290, OBART01G33320, OBART01G33330, OBART01G33380, OBART01G33400, OBART01G33410, OBART01G33430, OBART01G33490, OBART01G33610, OBART01G33630, OBART01G33660, OBART01G33690, OBART01G33710, OBART01G33760, OBART01G33780, OBART01G33860, OBART01G33940, OBART01G33950,
OBART01G34030, OBART01G34110, OBART01G34130, OBART01G34140, OBART01G34180, OBART01G34190, OBART01G34200, OBART01G34270, OBART01G34280, OBART01G34290, OBART01G34300, OBART01G34310, OBART01G34340, OBART01G34380, OBART01G34420, OBART01G34470, OBART01G34500, OBART01G34510, OBART01G34530, OBART01G34540, OBART01G34550, OBART01G34560, OBART01G34570, OBART01G34620, OBART01G34640,
OBART01G34680, OBART01G34710, OBART01G34740, OBART01G34750, OBART01G34760, OBART01G34770, OBART01G34880, OBART01G34970, OBART01G34990, OBART01G35000, OBART01G35010, OBART01G35100, OBART01G35110, OBART01G35120, OBART01G35150, OBART01G35250, OBART01G35270, OBART01G35340, OBART01G35360, OBART01G35380, OBART01G35400, OBART01G35430, OBART01G35470, OBART01G35490, OBART01G35530,
OBART01G35590, OBART01G35770, OBART01G35820, OBART01G35840, OBART01G35880, OBART01G35900, OBART01G35910, OBART01G35930, OBART01G35980, OBART01G35990, OBART01G36010, OBART01G36020, OBART01G36080, OBART01G36120, OBART01G36150, OBART01G36160, OBART01G36290, OBART01G36300, OBART01G36310, OBART01G36340, OBART01G36390, OBART01G36410, OBART01G36440, OBART01G36490, OBART01G36510,
OBART01G36530, OBART01G36630, OBART01G36700, OBART01G36730, OBART01G36760, OBART01G36820, OBART01G36890, OBART01G36920, OBART01G36940, OBART01G36950, OBART01G36960, OBART01G36980, OBART01G37010, OBART01G37020, OBART01G37040, OBART01G37060, OBART01G37140, OBART01G37150, OBART01G37160, OBART01G37230, OBART01G37250, OBART01G37260, OBART01G37270, OBART01G37330, OBART01G37340,
OBART01G37380, OBART01G37390, OBART01G37430, OBART01G37450, OBART01G37500, OBART01G37510, OBART01G37520, OBART01G37640, OBART01G37730, OBART01G37920, OBART01G37930, OBART01G37950, OBART01G37990, OBART01G38090, OBART01G38130, OBART01G38140, OBART01G38180, OBART01G38210, OBART01G38230, OBART01G38250, OBART01G38300, OBART01G38380, OBART01G38410, OBART01G38580, OBART01G38590,
OBART01G38610, OBART01G38650, OBART01G38660, OBART01G38670, OBART01G38680, OBART01G38740, OBART01G38750, OBART01G38760, OBART01G38860, OBART01G38870, OBART01G38900, OBART01G38910, OBART01G38930, OBART01G38960, OBART01G38990, OBART01G39000, OBART01G39010, OBART01G39070, OBART01G39080, OBART01G39130, OBART01G39140, OBART01G39160, OBART01G39230, OBART01G39270, OBART01G39300,
OBART01G39310, OBART01G39330, OBART01G39340, OBART01G39360, OBART01G39410, OBART01G39440, OBART01G39450, OBART01G39460, OBART01G39480, OBART01G39510, OBART01G39540, OBART01G39590, OBART01G39620, OBART01G39640, OBART01G39670, OBART01G39690, OBART01G39730, OBART01G39770, OBART01G39780, OBART01G39790, OBART01G39800, OBART01G39820, OBART01G39850, OBART01G39860, OBART01G39880,
OBART01G39890, OBART01G39900, OBART01G39930, OBART01G39940, OBART01G39960, OBART01G40030, OBART01G40070, OBART01G40210, OBART01G40270, OBART01G40310, OBART01G40340, OBART01G40360, OBART01G40370, OBART01G40390, OBART01G40400, OBART01G40440, OBART01G40520, OBART01G40530, OBART01G40560, OBART01G40570, OBART01G40650, OBART01G40660, OBART01G40670, OBART01G40680, OBART01G40700,
OBART01G40710, OBART01G40720, OBART01G40730, OBART01G40740, OBART01G40750, OBART01G40760, OBART01G40770, OBART01G40800, OBART01G40820, OBART01G40850, OBART01G40900, OBART01G40910, OBART01G40930, OBART01G40940, OBART01G40960, OBART01G41030, OBART01G41070, OBART01G41110, OBART01G41120, OBART01G41170, OBART01G41210, OBART01G41260, OBART01G41270, OBART01G41290, OBART01G41300,
OBART01G41310, OBART01G41370, OBART01G41380, OBART01G41390, OBART01G41400, OBART01G41410, OBART01G41430, OBART01G41440, OBART01G41450, OBART01G41460, OBART01G41510, OBART01G41530, OBART01G41650, OBART01G41660, OBART01G41670, OBART01G41680, OBART01G41710, OBART01G41770, OBART01G41780, OBART01G41800, OBART01G41830, OBART01G41880, OBART01G41890, OBART01G41910, OBART01G41920,
OBART01G41960, OBART01G41990, OBART01G42000, OBART01G42010, OBART01G42080, OBART01G42090, OBART01G42100, OBART01G42140, OBART01G42150, OBART01G42230, OBART01G42250, OBART01G42280, OBART01G42300, OBART01G42340, OBART01G42350, OBART01G42380, OBART01G42410, OBART01G42430, OBART01G42440, OBART01G42450, OBART01G42460, OBART01G42490, OBART01G42520, OBART01G42550, OBART01G42590,
OBART01G42600, OBART01G42660, OBART01G42670, OBART01G42700, OBART01G42710, OBART01G42720, OBART01G42740, OBART01G42770, OBART01G42800, OBART01G42820, OBART01G42830, OBART01G42850, OBART01G42900, OBART01G42920, OBART01G42930, OBART01G42960, OBART01G42990, OBART01G43000, OBART01G43020, OBART01G43030, OBART01G43070, OBART01G43120, OBART01G43130, OBART01G43140, OBART01G43170,
OBART01G43220, OBART01G43260, OBART01G43270, OBART01G43280, OBART01G43290, OBART01G43330, OBART01G43380, OBART01G43400, OBART01G43450, OBART01G43480, OBART01G43510, OBART01G43540, OBART01G43590, OBART01G43630, OBART01G43650, OBART01G43720, OBART01G43760, OBART01G43810, OBART01G43820, OBART01G43850, OBART01G43950, OBART01G43960, OBART01G43970, OBART01G43980, OBART01G43990,
OBART01G44010, OBART01G44100, OBART01G44130, OBART01G44140, OBART01G44210, OBART01G44230, OBART01G44250, OBART01G44280, OBART01G44320, OBART01G44330, OBART01G44340, OBART01G44370, OBART01G44380, OBART01G44420, OBART01G44440, OBART01G44500, OBART01G44510, OBART01G44540, OBART01G44580, OBART01G44590, OBART01G44650, OBART01G44680, OBART01G44690, OBART01G44700, OBART01G44720,
OBART01G44730, OBART01G44740, OBART01G44790, OBART01G44800, OBART01G44810, OBART01G44820, OBART01G44880, OBART01G44960, OBART01G44970, OBART01G44990, OBART01G45000, OBART01G45010, OBART01G45040, OBART01G45080, OBART01G45090, OBART01G45120, OBART01G45160, OBART01G45180, OBART01G45190, OBART01G45230, OBART01G45240, OBART01G45250, OBART01G45280, OBART01G45330, OBART01G45340,
OBART01G45410, OBART01G45420, OBART01G45430, OBART01G45450, OBART01G45470, OBART01G45480, OBART01G45570, OBART01G45580, OBART01G45620, OBART01G45670, OBART01G45680, OBART01G45760, OBART01G45770, OBART01G45790, OBART01G45800, OBART01G45870, OBART01G45930, OBART01G45940, OBART01G45950, OBART01G45970, OBART01G45990, OBART02G00020, OBART02G00040, OBART02G00120, OBART02G00140,
OBART02G00170, OBART02G00200, OBART02G00240, OBART02G00260, OBART02G00280, OBART02G00310, OBART02G00320, OBART02G00350, OBART02G00420, OBART02G00440, OBART02G00460, OBART02G00480, OBART02G00510, OBART02G00530, OBART02G00550, OBART02G00560, OBART02G00570, OBART02G00580, OBART02G00620, OBART02G00640, OBART02G00670, OBART02G00680, OBART02G00690, OBART02G00720, OBART02G00730,
OBART02G00740, OBART02G00750, OBART02G00770, OBART02G00790, OBART02G00830, OBART02G00850, OBART02G00860, OBART02G00890, OBART02G00900, OBART02G00910, OBART02G00960, OBART02G00980, OBART02G01020, OBART02G01040, OBART02G01050, OBART02G01060, OBART02G01090, OBART02G01100, OBART02G01130, OBART02G01140, OBART02G01180, OBART02G01200, OBART02G01220, OBART02G01300, OBART02G01380,
OBART02G01390, OBART02G01420, OBART02G01470, OBART02G01500, OBART02G01530, OBART02G01540, OBART02G01580, OBART02G01590, OBART02G01600, OBART02G01610, OBART02G01630, OBART02G01650, OBART02G01690, OBART02G01700, OBART02G01710, OBART02G01730, OBART02G01760, OBART02G01770, OBART02G01780, OBART02G01870, OBART02G01880, OBART02G01890, OBART02G01900, OBART02G01910, OBART02G01920,
OBART02G01930, OBART02G01940, OBART02G01950, OBART02G01960, OBART02G01970, OBART02G02030, OBART02G02080, OBART02G02110, OBART02G02150, OBART02G02180, OBART02G02200, OBART02G02210, OBART02G02220, OBART02G02230, OBART02G02240, OBART02G02260, OBART02G02270, OBART02G02290, OBART02G02340, OBART02G02360, OBART02G02390, OBART02G02410, OBART02G02430, OBART02G02440, OBART02G02480,
OBART02G02490, OBART02G02500, OBART02G02510, OBART02G02540, OBART02G02550, OBART02G02560, OBART02G02570, OBART02G02580, OBART02G02590, OBART02G02600, OBART02G02620, OBART02G02630, OBART02G02640, OBART02G02650, OBART02G02660, OBART02G02730, OBART02G02750, OBART02G02760, OBART02G02790, OBART02G02820, OBART02G02830, OBART02G02860, OBART02G02870, OBART02G02910, OBART02G02920,
OBART02G02980, OBART02G03000, OBART02G03010, OBART02G03020, OBART02G03040, OBART02G03060, OBART02G03070, OBART02G03080, OBART02G03140, OBART02G03150, OBART02G03160, OBART02G03220, OBART02G03270, OBART02G03290, OBART02G03300, OBART02G03310, OBART02G03320, OBART02G03340, OBART02G03390, OBART02G03400, OBART02G03410, OBART02G03420, OBART02G03430, OBART02G03440, OBART02G03460,
OBART02G03470, OBART02G03490, OBART02G03520, OBART02G03540, OBART02G03610, OBART02G03620, OBART02G03630, OBART02G03660, OBART02G03710, OBART02G03740, OBART02G03750, OBART02G03830, OBART02G03870, OBART02G03930, OBART02G03940, OBART02G03970, OBART02G03990, OBART02G04000, OBART02G04010, OBART02G04030, OBART02G04090, OBART02G04120, OBART02G04130, OBART02G04240, OBART02G04260,
OBART02G04420, OBART02G04460, OBART02G04470, OBART02G04480, OBART02G04490, OBART02G04510, OBART02G04530, OBART02G04560, OBART02G04570, OBART02G04580, OBART02G04590, OBART02G04600, OBART02G04630, OBART02G04640, OBART02G04650, OBART02G04680, OBART02G04730, OBART02G04790, OBART02G04800, OBART02G04830, OBART02G04930, OBART02G04940, OBART02G04980, OBART02G04990, OBART02G05030,
OBART02G05040, OBART02G05080, OBART02G05090, OBART02G05100, OBART02G05130, OBART02G05150, OBART02G05180, OBART02G05260, OBART02G05270, OBART02G05320, OBART02G05340, OBART02G05350, OBART02G05370, OBART02G05440, OBART02G05450, OBART02G05530, OBART02G05550, OBART02G05580, OBART02G05600, OBART02G05620, OBART02G05710, OBART02G05720, OBART02G05760, OBART02G05770, OBART02G05780,
OBART02G05800, OBART02G05810, OBART02G05820, OBART02G05840, OBART02G05860, OBART02G05870, OBART02G05880, OBART02G05940, OBART02G05950, OBART02G05990, OBART02G06010, OBART02G06020, OBART02G06050, OBART02G06070, OBART02G06100, OBART02G06110, OBART02G06140, OBART02G06190, OBART02G06200, OBART02G06220, OBART02G06230, OBART02G06270, OBART02G06280, OBART02G06300, OBART02G06330,
OBART02G06360, OBART02G06380, OBART02G06390, OBART02G06410, OBART02G06480, OBART02G06510, OBART02G06550, OBART02G06560, OBART02G06590, OBART02G06600, OBART02G06620, OBART02G06660, OBART02G06670, OBART02G06750, OBART02G06760, OBART02G06770, OBART02G06800, OBART02G06850, OBART02G06870, OBART02G06900, OBART02G06910, OBART02G06980, OBART02G06990, OBART02G07000, OBART02G07010

Regulon: OBART03G05550 targets
